EMBL GEMs Cnuella takakiae RG1 1: Transport, extracellular
Organism: Cnuella takakiae RG1 1
33 reactions and 18 genes.
The model file names no subsystems; reactions are grouped by the subsystem or pathway that their identifiers have in BiGG, VMH, KEGG or MetaCyc, so a group may be only a fragment of its pathway.

- Acetaldehyde [extracellular space] ⇌ Acetaldehyde [cytosol]. Acetaldehyde reversible transport, spontaneous (no gene).
- 2-Oxoglutarate [cytosol] + L-Malate [extracellular space] ⇌ L-Malate [cytosol] + 2-Oxoglutarate [extracellular space]. Alpha ketoglutaratemalate transporter, encoded by WP_073048645.1.
- L-Arginine [extracellular space] + H+ [extracellular space] → L-Arginine [cytosol] + H+ [cytosol]. L arganine reversible transport via proton symport, encoded by WP_073043229.1.
- Benzoate [extracellular space] ⇌ Benzoate [cytosol]. Benzoate transport (diffusion), spontaneous (no gene).
- Choline [extracellular space] + H+ [extracellular space] ⇌ Choline [cytosol] + H+ [cytosol]. Choline transport via proton symport, no gene assigned.
- CO2 [extracellular space] ⇌ CO2 [cytosol]. CO2 transporter via diffusion, spontaneous (no gene).
- Deoxyadenosine [extracellular space] + H+ [extracellular space] → Deoxyadenosine [cytosol] + H+ [cytosol]. Deoxyadenosine transport in via proton symport, encoded by WP_073046444.1.
- Deoxycytidine [extracellular space] + H+ [extracellular space] → Deoxycytidine [cytosol] + H+ [cytosol]. Deoxycytidine transport in via proton symport, encoded by WP_073046444.1.
- Deoxyguanosine [extracellular space] + H+ [extracellular space] → Deoxyguanosine [cytosol] + H+ [cytosol]. Deoxyguanosine transport in via proton symport, encoded by WP_073046444.1.
- Deoxyinosine [extracellular space] + H+ [extracellular space] → Deoxyinosine [cytosol] + H+ [cytosol]. Deoxyinosine transport in via proton symport, encoded by WP_073046444.1.
- Deoxyuridine [extracellular space] + H+ [extracellular space] → Deoxyuridine [cytosol] + H+ [cytosol]. Deoxyuridine transport in via proton symport, encoded by WP_073046444.1.
- Ethanolamine [extracellular space] ⇌ Ethanolamine [cytosol]. Ethanolamine transport via diffusion  extracellular, no gene assigned.
- L-Fucose [extracellular space] + H+ [extracellular space] ⇌ L-Fucose [cytosol] + H+ [cytosol]. L-fucose transport via proton symport, encoded by WP_073039319.1.
- D-Glucose [extracellular space] + H+ [extracellular space] → D-Glucose [cytosol] + H+ [cytosol]. D-glucose transport in via proton symport, encoded by WP_073040293.1.
- Guanosine [extracellular space] + H+ [extracellular space] → Guanosine [cytosol] + H+ [cytosol]. Guanosine transport in via proton symport, encoded by WP_073046444.1.
- Reduced glutathione [extracellular space] → Reduced glutathione [cytosol]. Glutathione transport, no gene assigned.
- H2O [extracellular space] ⇌ H2O [cytosol]. H2O transport via diffusion, spontaneous (no gene).
- Hydrogen sulfide [extracellular space] ⇌ Hydrogen sulfide [cytosol]. H2St, spontaneous (no gene).
- H+ [extracellular space] + L-Idonate [extracellular space] ⇌ H+ [cytosol] + L-Idonate [cytosol]. L-idonate transport via proton symport, reversible (EC 3.6.3), encoded by WP_073041343.1.
- H+ [extracellular space] + Potassium [extracellular space] → H+ [cytosol] + Potassium [cytosol]. Potassium reversible transport  via proton symport, encoded by WP_073041268.1 or WP_073042812.1 or WP_073045277.1.
- H+ [extracellular space] + Lactose [extracellular space] ⇌ H+ [cytosol] + Lactose [cytosol]. Lactose transport via proton symport, no gene assigned.
- Sodium [cytosol] + H+ [extracellular space] → H+ [cytosol] + Sodium [extracellular space]. Sodium proton antiporter  HNA is 11, encoded by WP_073042176.1.
- Ammonium [extracellular space] ⇌ Ammonium [cytosol]. Ammonia reversible transport, encoded by WP_073042164.1 or WP_083596710.1 (can also be spontaneous).
- O2 [extracellular space] ⇌ O2 [cytosol]. O2 transport  diffusion, spontaneous (no gene).
- H+ [extracellular space] + Phosphate [extracellular space] ⇌ H+ [cytosol] + Phosphate [cytosol]. Phosphate reversible transport via symport, encoded by WP_073048588.1 or WP_073048645.1.
- H+ [extracellular space] + L-Proline [extracellular space] ⇌ H+ [cytosol] + L-Proline [cytosol]. L proline reversible transport via proton symport, encoded by WP_073043654.1 or WP_073048294.1.
- Ornithine [cytosol] + Putrescine [extracellular space] ⇌ Putrescine [cytosol] + Ornithine [extracellular space]. Putrescine/ornithine antiporter, encoded by WP_073038794.1.
- Pyridoxine [extracellular space] ⇌ Pyridoxine [cytosol]. Pyridoxine transport via diffusion, no gene assigned.
- Spermidine [cytosol] + H+ [extracellular space] → H+ [cytosol] + Spermidine [extracellular space]. Spermidine transport out via proton antiport, encoded by WP_073039848.1.
- H+ [extracellular space] + Succinate [extracellular space] ⇌ H+ [cytosol] + Succinate [cytosol]. Succinate transport via proton symport, encoded by WP_073043228.1.
- H+ [extracellular space] + Thiamin [extracellular space] → H+ [cytosol] + Thiamin [cytosol]. Thiamine transport in via proton symport, no gene assigned.
- H+ [extracellular space] + Uridine [extracellular space] → H+ [cytosol] + Uridine [cytosol]. Uridine transport in via proton symport, encoded by WP_073046444.1.
- H+ [extracellular space] + Xanthosine [extracellular space] ⇌ H+ [cytosol] + Xanthosine [cytosol]. Xanthosine transport in via proton symport, encoded by WP_073046444.1.